XMP biosynthesis via salvage pathway in Devosia enhydra

Class: Purine metabolism. Proteins placed by automatic annotation (unreviewed entries).

Sub-pathway: XMP from xanthine
Step 1 of 1: xanthine phosphoribosyltransferase (EC 2.4.2.22); hypoxanthine phosphoribosyltransferase (EC 2.4.2.8). Genes: gpt (SAMN02983003_0250, A0A1K2HSV8)
  XMP + diphosphate = xanthine + 5-phospho-alpha-D-ribose 1-diphosphate [RHEA:10800]
  GMP + diphosphate = guanine + 5-phospho-alpha-D-ribose 1-diphosphate [RHEA:25424]
  IMP + diphosphate = hypoxanthine + 5-phospho-alpha-D-ribose 1-diphosphate [RHEA:17973]
